# Cagra.7053s0005 targets

Organism: Capsella grandiflora
Source: PlantRegMap
Method: promoter motif matches that lie in conserved elements or pass the FunTFBS conservation filter

Targets with a functional binding site (FunTFBS) (29):
Cagra.0568s0112, Cagra.0578s0085, Cagra.0664s0077, Cagra.0684s0045, Cagra.0690s0052, Cagra.0698s0032, Cagra.0824s0044, Cagra.0824s0045, Cagra.0891s0079, Cagra.0917s0043, Cagra.0964s0008, Cagra.1310s0003, Cagra.13389s0005, Cagra.1383s0041, Cagra.14813s0003, Cagra.1508s0108, Cagra.1549s0006, Cagra.1618s0005, Cagra.1670s0007, Cagra.1681s0010, Cagra.2337s0004, Cagra.2515s0033, Cagra.4011s0001, Cagra.4079s0002, Cagra.4329s0005,
Cagra.4909s0050, Cagra.6372s0004, Cagra.7234s0004, Cagra.9801s0010

Targets with a motif in a conserved element (384):
Cagra.4082s0031 Cagra.0147s0012 Cagra.1757s0009 Cagra.7888s0009 Cagra.1036s0040 Cagra.4006s0013 Cagra.16771s0003 Cagra.1629s0079 Cagra.0993s0084 Cagra.0736s0008 Cagra.1036s0072 Cagra.10175s0001 Cagra.1399s0010 Cagra.1085s0071 Cagra.0853s0007 Cagra.2481s0008 Cagra.3501s0096 Cagra.0686s0079 Cagra.1968s0130 Cagra.2519s0038 Cagra.0666s0025 Cagra.5650s0014 Cagra.11598s0002 Cagra.2692s0009 Cagra.2515s0057
Cagra.1642s0055 Cagra.0456s0013 Cagra.2515s0052 Cagra.4329s0002 Cagra.1209s0001 Cagra.0239s0022 Cagra.0154s0027 Cagra.2175s0021 Cagra.0917s0050 Cagra.1642s0087 Cagra.2849s0011 Cagra.15036s0044 Cagra.1655s0056 Cagra.0926s0009 Cagra.0248s0073 Cagra.0026s0036 Cagra.10304s0011 Cagra.3517s0017 Cagra.3519s0032 Cagra.1383s0007 Cagra.3474s0007 Cagra.7242s0007 Cagra.0891s0095 Cagra.1194s0062 Cagra.3807s0052
Cagra.1365s0051 Cagra.1194s0050 Cagra.1504s0070 Cagra.1390s0004 Cagra.1365s0014 Cagra.0288s0006 Cagra.0925s0032 Cagra.1995s0008 Cagra.1889s0003 Cagra.0891s0094 Cagra.1757s0021 Cagra.0562s0055 Cagra.3598s0004 Cagra.0334s0009 Cagra.6845s0076 Cagra.0134s0005 Cagra.0839s0007 Cagra.8004s0002 Cagra.0551s0009 Cagra.1981s0006 Cagra.1671s0025 Cagra.0812s0002 Cagra.0926s0076 Cagra.4290s0019 Cagra.7094s0019
Cagra.2455s0004 Cagra.1884s0012 Cagra.0824s0023 Cagra.4195s0005 Cagra.1725s0032 Cagra.2117s0042 Cagra.0645s0025 Cagra.1945s0003 Cagra.1562s0034 Cagra.1744s0001 Cagra.1961s0077 Cagra.0534s0047 Cagra.25155s0002 Cagra.3706s0024 Cagra.2692s0024 Cagra.0050s0026 Cagra.0228s0017 Cagra.0248s0041 Cagra.0402s0028 Cagra.0003s0031 Cagra.0434s0052 Cagra.1060s0003 Cagra.1365s0052 Cagra.23907s0011 Cagra.2515s0053
Cagra.0551s0060 Cagra.4909s0008 Cagra.1696s0031 Cagra.2519s0027 Cagra.4093s0017 Cagra.0578s0007 Cagra.1642s0041 Cagra.3706s0004 Cagra.0062s0041 Cagra.0645s0015 Cagra.0114s0028 Cagra.2331s0002 Cagra.1968s0154 Cagra.0114s0037 Cagra.0839s0006 Cagra.0666s0012 Cagra.0503s0004 Cagra.4031s0027 Cagra.6942s0015 Cagra.0629s0014 Cagra.2516s0012 Cagra.0824s0020 Cagra.1642s0064 Cagra.0210s0006 Cagra.2238s0106
Cagra.0993s0007 Cagra.4031s0036 Cagra.4395s0103 Cagra.0926s0050 Cagra.2418s0024 Cagra.11598s0007 Cagra.5058s0008 Cagra.14002s0001 Cagra.6011s0013 Cagra.1013s0006 Cagra.16771s0007 Cagra.6133s0021 Cagra.0605s0047 Cagra.0716s0079 Cagra.0239s0029 Cagra.13025s0010 Cagra.0562s0052 Cagra.1226s0092 Cagra.2350s0004 Cagra.3198s0002 Cagra.2381s0001 Cagra.0086s0045 Cagra.0268s0024 Cagra.1629s0028 Cagra.4894s0019
Cagra.2315s0004 Cagra.1305s0012 Cagra.1004s0009 Cagra.9553s0010 Cagra.0050s0119 Cagra.1194s0009 Cagra.0917s0016 Cagra.1194s0033 Cagra.6254s0024 Cagra.5414s0028 Cagra.3598s0017 Cagra.1305s0022 Cagra.0084s0054 Cagra.0568s0103 Cagra.0570s0042 Cagra.3527s0031 Cagra.0487s0021 Cagra.0926s0049 Cagra.11598s0006 Cagra.3519s0033 Cagra.0495s0064 Cagra.1725s0009 Cagra.13389s0013 Cagra.0316s0075 Cagra.1961s0054
Cagra.4326s0006 Cagra.4456s0006 Cagra.5323s0005 Cagra.0534s0028 Cagra.0338s0022 Cagra.5414s0053 Cagra.0157s0011 Cagra.4006s0037 Cagra.1671s0051 Cagra.0265s0004 Cagra.0202s0037 Cagra.2238s0098 Cagra.0248s0119 Cagra.1629s0069 Cagra.1043s0029 Cagra.0096s0077 Cagra.6160s0007 Cagra.10221s0015 Cagra.2315s0005 Cagra.1671s0244 Cagra.1078s0018 Cagra.0288s0004 Cagra.2515s0048 Cagra.1968s0148 Cagra.0712s0024
Cagra.0534s0029 Cagra.1671s0307 Cagra.6160s0040 Cagra.0094s0011 Cagra.1642s0035 Cagra.0612s0095 Cagra.13424s0011 Cagra.6677s0006 Cagra.1022s0003 Cagra.25917s0014 Cagra.20132s0009 Cagra.0255s0010 Cagra.0926s0075 Cagra.0534s0048 Cagra.3501s0026 Cagra.4006s0020 Cagra.3325s0009 Cagra.4586s0005 Cagra.0004s0008 Cagra.13768s0014 Cagra.0712s0032 Cagra.4396s0053 Cagra.1225s0096 Cagra.0301s0043 Cagra.2381s0003
Cagra.9017s0005 Cagra.1301s0004 Cagra.0612s0093 Cagra.0402s0081 Cagra.0691s0003 Cagra.0568s0116 Cagra.1361s0070 Cagra.1613s0012 Cagra.0686s0030 Cagra.0736s0024 Cagra.0434s0053 Cagra.1033s0014 Cagra.9566s0006 Cagra.0926s0008 Cagra.0612s0022 Cagra.8005s0003 Cagra.16943s0002 Cagra.0007s0068 Cagra.0179s0041 Cagra.6321s0007 Cagra.3501s0099 Cagra.0568s0066 Cagra.4237s0018 Cagra.1194s0018 Cagra.0534s0027
Cagra.13056s0009 Cagra.3501s0054 Cagra.3807s0014 Cagra.1365s0113 Cagra.6152s0005 Cagra.0179s0044 Cagra.1744s0020 Cagra.1390s0001 Cagra.0613s0003 Cagra.0342s0005 Cagra.2381s0004 Cagra.2519s0041 Cagra.8551s0006 Cagra.2897s0008 Cagra.9568s0001 Cagra.0824s0028 Cagra.0906s0015 Cagra.0917s0017 Cagra.0891s0041 Cagra.0664s0084 Cagra.0917s0070 Cagra.0288s0007 Cagra.1670s0024 Cagra.0334s0020 Cagra.2306s0011
Cagra.1268s0020 Cagra.1549s0005 Cagra.1062s0023 Cagra.0380s0030 Cagra.1036s0023 Cagra.0050s0047 Cagra.0050s0009 Cagra.0993s0006 Cagra.0090s0023 Cagra.10304s0010 Cagra.0666s0026 Cagra.7526s0020 Cagra.1658s0007 Cagra.6845s0077 Cagra.4006s0012 Cagra.2026s0019 Cagra.0288s0009 Cagra.2515s0056 Cagra.10445s0012 Cagra.2236s0039 Cagra.4395s0202 Cagra.13726s0002 Cagra.2849s0012 Cagra.0551s0010 Cagra.0147s0010
Cagra.0248s0118 Cagra.2350s0019 Cagra.0993s0109 Cagra.2519s0030 Cagra.8164s0004 Cagra.1508s0013 Cagra.3793s0015 Cagra.0909s0030 Cagra.0483s0076 Cagra.0342s0008 Cagra.3134s0001 Cagra.15036s0058 Cagra.1671s0024 Cagra.2238s0097 Cagra.0917s0019 Cagra.0430s0018 Cagra.0531s0013 Cagra.0897s0062 Cagra.1725s0023 Cagra.1850s0039 Cagra.2248s0017 Cagra.4091s0014 Cagra.5323s0004 Cagra.6845s0045 Cagra.0534s0014
Cagra.0736s0023 Cagra.4734s0001 Cagra.2350s0018 Cagra.0698s0009 Cagra.0239s0051 Cagra.0259s0007 Cagra.5641s0028 Cagra.5222s0005 Cagra.0891s0059 Cagra.0891s0058 Cagra.0664s0030 Cagra.3285s0007 Cagra.12385s0001 Cagra.0578s0002 Cagra.2236s0038 Cagra.0897s0069 Cagra.0666s0013 Cagra.0998s0011 Cagra.8563s0002 Cagra.0891s0018 Cagra.1960s0008 Cagra.1757s0017 Cagra.1714s0008 Cagra.4610s0006 Cagra.6994s0001
Cagra.7393s0015 Cagra.16630s0004 Cagra.1953s0003 Cagra.5588s0012 Cagra.4031s0014 Cagra.0925s0080 Cagra.0534s0013 Cagra.4408s0001 Cagra.1085s0035 Cagra.23907s0012 Cagra.5120s0007 Cagra.3135s0002 Cagra.15158s0002 Cagra.2848s0088 Cagra.1961s0013 Cagra.13923s0005 Cagra.6133s0024 Cagra.4326s0007 Cagra.1036s0070 Cagra.2519s0018 Cagra.0316s0084 Cagra.0698s0010 Cagra.1097s0008 Cagra.0133s0050 Cagra.5120s0015
Cagra.0228s0034 Cagra.2238s0030 Cagra.2179s0040 Cagra.0897s0085 Cagra.13424s0003 Cagra.1456s0004 Cagra.0084s0089 Cagra.0812s0030 Cagra.3930s0007
